Histidine metabolism in Patulibacter medicamentivorans I11
Subsystem of EMBL GEMs Patulibacter medicamentivorans I11, a genome-scale metabolic model of Patulibacter medicamentivorans I11. It holds 9 reactions and 10 genes.
The model file names no subsystems; reactions are grouped by the subsystem or pathway that their identifiers have in BiGG, VMH, KEGG or MetaCyc, so a group may be only a fragment of its pathway.

1. 1-(5-phosphoribosyl)-5-[(5-phosphoribosylamino)methylideneamino)imidazole-4-carboxamide isomerase, EC 5.3.1.16
   1-(5-Phosphoribosyl)-5-[(5-phosphoribosylamino)methylideneamino]imidazole-4-carboxamide ⇌ 5-[(5-phospho-1-deoxyribulos-1-ylamino)methylideneamino]-1-(5-phosphoribosyl)imidazole-4-carboxamide  (cytosol)
   Genes: WP_007576050.1

2. Imidazole-glycerol-3-phosphate synthase, EC 4.1.3.-
   L-Glutamine + 5-[(5-phospho-1-deoxyribulos-1-ylamino)methylideneamino]-1-(5-phosphoribosyl)imidazole-4-carboxamide → 5-Amino-1-(5-Phospho-D-ribosyl)imidazole-4-carboxamide + D-erythro-1-(Imidazol-4-yl)glycerol 3-phosphate + L-Glutamate + H+  (cytosol)
   Genes: WP_007576048.1 or WP_007576051.1 or (WP_007576048.1 and WP_007576051.1)

3. Imidazoleglycerol-phosphate dehydratase, EC 4.2.1.19
   D-erythro-1-(Imidazol-4-yl)glycerol 3-phosphate → H2O + 3-(Imidazol-4-yl)-2-oxopropyl phosphate  (cytosol)
   Genes: WP_007576053.1

4. Histidinol-phosphate transaminase, EC 2.6.1.9
   L-Glutamate + 3-(Imidazol-4-yl)-2-oxopropyl phosphate → 2-Oxoglutarate + L-Histidinol phosphate  (cytosol)
   Genes: WP_007571492.1 or WP_081488364.1

5. Histidinol-phosphatase, EC 3.1.3.15
   H2O + L-Histidinol phosphate → L-Histidinol + Phosphate  (cytosol)

6. Histidinol dehydrogenase, EC 1.1.1.23
   H2O + L-Histidinol + 2 NAD+ → 3 H+ + L-Histidine + 2 NADH  (cytosol)
   Genes: WP_007576056.1

7. Phosphoribosylpyrophosphate synthetase, EC 2.7.6.1
   ATP + Alpha-D-Ribose 5-phosphate ⇌ AMP + H+ + 5-Phospho-alpha-D-ribose 1-diphosphate  (cytosol)
   Genes: WP_007577330.1

8. ATP phosphoribosyltransferase, EC 2.4.2.17
   ATP + 5-Phospho-alpha-D-ribose 1-diphosphate → Diphosphate + 1-(5-Phosphoribosyl)-ATP  (cytosol)
   Genes: WP_007572286.1

9. Phosphoribosyl-ATP pyrophosphatase, EC 3.6.1.31
   H2O + 1-(5-Phosphoribosyl)-ATP → H+ + Diphosphate + 1-(5-Phosphoribosyl)-AMP  (cytosol)
   Genes: WP_007571087.1

Genes: WP_007572286.1, WP_007576056.1, WP_007571492.1, WP_081488364.1, WP_007576048.1, WP_007576051.1, WP_007576053.1, WP_007571087.1, WP_007576050.1, WP_007577330.1